A KEGG organism pathway
Organism: Rickettsia rhipicephali (Prokaryotes > Bacteria > Alphaproteobacteria > Rickettsia)
The steps and any description are KEGG's general ones. This genome's genes are matched to them by orthology.

[Reactions]
- L-Glutamate <=> Ammonia + 2-Oxoglutarate. L-Glutamate + NAD+ + H2O <=> 2-Oxoglutarate + Ammonia + NADH + H+ (R00243, EC 1.4.1.2). Catalysed by glutamate dehydrogenase: MCC_07270.
- L-Glutamate => L-Glutamine. ATP + L-Glutamate + Ammonia <=> ADP + Orthophosphate + L-Glutamine (R00253, EC 6.3.1.2). Catalysed by glutamine synthetase: MCC_04315.
- L-Aspartate <=> Oxaloacetate. L-Aspartate + 2-Oxoglutarate <=> Oxaloacetate + L-Glutamate (R00355, EC 2.6.1.1). Catalysed by aspartate aminotransferase: MCC_01210.

Name of this pathway: Alanine, aspartate and glutamate metabolism - Rickettsia rhipicephali
KEGG pathway rre00250
Class: Metabolism > Amino acid metabolism
